linoleate biosynthesis I (plants)

Organism: Zea mays M37W
Source: MaizeGDB_E2P2_M37W E2P2 pathway table (computationally predicted pathway/genome database)

Steps:
1. oleoyl-CoA + a glycerolipid <=> a [glycerolipid]-oleate + coenzyme A (EC 2.3.1.23; RXN-9670)
   enzyme: 1-acylglycerophosphocholine O-acyltransferase, encoded by Zm00032ab258840, Zm00032ab370770, Zm00032ab379770, Zm00032ab452930
2. a [glycerolipid]-oleate + 2 reduced ferredoxin [iron-sulfur] cluster + dioxygen + 2 H+ => a [glycerolipid]-linoleate + 2 oxidized ferredoxin [iron-sulfur] cluster + 2 H2O (EC 1.14.19.23; RXN-16036)
   enzyme: acyl-lipid (n+3)-(Z)-desaturase (ferredoxin), encoded by Zm00032ab042680
3. a [glycerolipid]-oleate + 2 ferrocytochrome b5 + dioxygen + 2 H+ => a [glycerolipid]-linoleate + 2 ferricytochrome b5 + 2 H2O (EC 1.14.19.22; RXN-9669)
   no enzyme is linked to this step in the database
   follows step 1
4. a [glycerolipid]-linoleate + coenzyme A => linoleoyl-CoA + a glycerolipid (EC 2.3.1.23; RXN-16045)
   no enzyme is linked to this step in the database
   follows step 2

Genes (5): Zm00032ab258840, Zm00032ab370770, Zm00032ab379770, Zm00032ab452930, Zm00032ab042680

Identifier: PWY-5995
Pathway class: Linoleate Biosynthesis
Linked pathways: oleoyl-CoA -> oleate biosynthesis I (plants); a [glycerolipid]-linoleate -> α-linolenate biosynthesis I (plants and red algae)
Evidence in the reference record: curator inference

Summary (from the reference record of this pathway):
Linoleate (18:2) is a polyunsaturated fatty acid that is abundant in many vegetable oils, especially safflower and sunflower oils. It is an essential dietary requirement for all mammals that lack the delta12 desaturase that produces it. Linolenate (18:3), a further desaturated form from linoleate is the precursor of plant hormone jasmonic acids. Linoleate is derived from oleate (18:1). The second double bound was inserted after oleate is attached to lipids (see glycolipid desaturation, phospholipid desaturation). As depicted here, free oleate after released from oleoyl-[acp], is activated as oleoyl-CoA. Oleoyl-CoA is then incorporated into lipids and is further desaturated to linoleoyl groups.
